# Protein translocation > nucleus > nucleocytoplasmic transport > cargo receptor activities > import karyopherin (SAD2/EMA1)

Organism: Calamus simplicifolius
Source: MapMan bin assignment (PLAZA 5.0)

Genes assigned to this bin (3):
- CALSI_Maker00030407
- CALSI_Maker00046064
- CALSI_Maker00047167

Identifier: 23.5.1.2.8
Parent bin: Protein translocation > nucleus > nucleocytoplasmic transport > cargo receptor activities
